Pathway: Glycosaminoglycan biosynthesis - chondroitin sulfate / dermatan sulfate - Hemiscyllium ocellatum (epaulette shark)
KEGG pathway hoc00532
Organism: Hemiscyllium ocellatum (epaulette shark) (Eukaryotes > Animals > other Vertebrates > Cartilaginous fishes)
Projected from a reference pathway through KEGG orthologs, so not all of it need apply to this organism.
Class: Metabolism > Glycan biosynthesis and metabolism

Glycosaminoglycan biosynthesis, linkage tetrasaccharide (module M00057, complete in this genome):
Step 1: [Protein]-L-serine => (Xyl)1 (Ser)1. UDP-D-xylose + [Protein]-L-serine <=> UDP + G00154 (R05925, EC 2.4.2.26). Catalysed by protein xylosyltransferase: xylt1 (132825558), xylt2 (132827709).
Step 2: (Xyl)1 (Ser)1 => (Gal)1 (Xyl)1 (Ser)1. UDP-D-galactose + G00154 <=> UDP + G00155 (R05926, EC 2.4.1.133). Catalysed by xylosylprotein 4-beta-galactosyltransferase: b4galt7 (132823313).
Step 3: (Gal)1 (Xyl)1 (Ser)1 => (Gal)2 (Xyl)1 (Ser)1. UDP-D-galactose + G00155 <=> UDP + G00156 (R05927, EC 2.4.1.134). Catalysed by galactosylxylosylprotein 3-beta-galactosyltransferase: b3galt6 (132833608).
Step 4: (Gal)2 (Xyl)1 (Ser)1 => (Gal)2 (GlcA)1 (Xyl)1 (Ser)1. UDP-D-glucuronate + G00156 <=> UDP + G00157 (R05928, EC 2.4.1.135). Catalysed by galactosylgalactosylxylosylprotein 3-beta-glucuronosyltransferase 3: b3gat3 (132836087).

Glycosaminoglycan biosynthesis, chondroitin sulfate backbone (module M00058, complete in this genome):
Step 1: (Gal)2 (GlcA)1 (Xyl)1 (Ser)1 => (Gal)2 (GalNAc)1 (GlcA)1 (Xyl)1 (Ser)1. UDP-N-acetyl-D-galactosamine + G00157 <=> UDP + G00158 (R05929, EC 2.4.1.174). Catalysed by chondroitin sulfate N-acetylgalactosaminyltransferase 1/2: 132833350, csgalnact2 (132834922).
Step 2: (Gal)2 (GalNAc)1 (GlcA)1 (Xyl)1 (Ser)1 => (Gal)2 (GalNAc)1 (GlcA)2 (Xyl)1 (Ser)1. UDP-D-glucuronate + G00158 <=> UDP + G00159 (R05931, EC 2.4.1.226). Catalysed by chondroitin polymerizing factor: chpfa (132817362); chondroitin polymerizing factor 2: 132815140; chondroitin sulfate synthase: 132825808, chsy1 (132834408).
Step 3: (Gal)2 (GalNAc)1 (GlcA)2 (Xyl)1 (Ser)1 => (Gal)2 (GalNAc)2 (GlcA)2 (Xyl)1 (Ser)1. UDP-N-acetyl-D-galactosamine + G00159 <=> UDP + G00160 (R05932, EC 2.4.1.175). Catalysed by chondroitin polymerizing factor: chpfa; chondroitin sulfate synthase: 132825808, chsy1.

Further reactions:
  Chondroitin <=> Dermatan (R04104, EC 5.1.3.19). Catalysed by chondroitin-glucuronate 5-epimerase: 132815106, dse (132832514).

Other genes on the map:
  chst11 (132824630): carbohydrate sulfotransferase 11 isoform X1 [K01017; EC 2.8.2.5]
  132835010: carbohydrate sulfotransferase 3-like [K01020; EC 2.8.2.17]
  usta (132819501): dermatan/chondrotin sulfate uronyl 2-O-sulfotransferase UST [K03193; EC 2.8.2.-]
  chst12a (132825544): carbohydrate sulfotransferase 12 isoform X1 [K04742; EC 2.8.2.5]
  chst7 (132816533): carbohydrate sulfotransferase 7 [K04743; EC 2.8.2.17]
  132822221: carbohydrate sulfotransferase 11-like [K07779; EC 2.8.2.5]
  chst14 (132819250): carbohydrate sulfotransferase 14 [K08105; EC 2.8.2.35]
  chst15a (132826270): carbohydrate sulfotransferase 15 isoform X1 [K08106; EC 2.8.2.33]

Modules complete in this genome:
  Glycosaminoglycan biosynthesis, linkage tetrasaccharide (M00057)
  Glycosaminoglycan biosynthesis, chondroitin sulfate backbone (M00058)
